Threonine biosynthesis in Stigmatella aurantiaca DW43-1

Genome GCF_000165485.1 (Myxococcota); 2 of 3 orthologous groups present.

- SrkA, Homoserine kinase (COG2334; EC 2.7.1.39): STAUR_RS15975 (WP_002619403.1, 323 aa), STAUR_RS29395 (WP_013377064.1, 445 aa)
- ThrC, Threonine synthase (COG0498; EC 4.2.3.1): STAUR_RS19420 (WP_013375971.1, 445 aa), STAUR_RS29820 (WP_002617674.1, 385 aa)
Not found in this genome: ThrB (COG0083)
